A6JD74
Organism: Rattus norvegicus (translated from human by orthology)
Evidence: text mining, prediction, high-throughput screens or automatic expansion of pathway diagrams; not curated as such by hand
Identifier: A6JD74

Text-mined or predicted regulation:
1. Gata4 (Transcription factor GATA-4) induces transcription of A6JD74 [GEREDB; PMID 12154094]
2. Transcription factors without a cited paper, each regulates transcription of A6JD74: A0A8I5ZMQ8, A6IHU9, Esr1, Foxa1, Gata2, Hnf4a, Tfap2c [PAZAR, DoRothEA confidence D]; Hes1 [ReMap, DoRothEA confidence D]